AGORA2 Bifidobacterium pseudocatenulatum ERR1203976: Plant polysaccharide degradation
Organism: Bifidobacterium pseudocatenulatum ERR1203976
10 reactions and 8 genes.

reaction | equation | compartment | EC | gene rule | PMID
arabinotriose arabinosidase | Arabinotriose + 2 Water -> 3 L-arabinose | extracellular space | 3.2.1.55 | ERR1203976.contigs.RAST.CDS.82 or ERR1203976.contigs.RAST.CDS.194 | -
Arabinoxylan degradation, gut microbiota specific | Arabinoxylan + 53 Water -> 18 L-arabinose + 3 D-Galactose + 3 D-glucose + 30 aldehydo-D-xylose | extracellular space | - | - | -
Beta-2-1 fructan degradation, extracellular | 2 Water + Kestose (2 fru, 1 glc inulin-type fructo-oligosaccharide) -> 2 D-Fructose + D-glucose | extracellular space | 3.2.1.65 | - | -
Beta-2-1 fructan degradation, extracellular | 4 Water + Kestopentaose (4 fru, 1 glc inulin-type fructo-oligosaccharide) -> 4 D-Fructose + D-glucose | extracellular space | 3.2.1.65 | - | -
Beta-2-1 fructan degradation, extracellular | 3 Water + Kestotetraose (3 fru, 1 glc inulin-type fructo-oligosaccharide) -> 3 D-Fructose + D-glucose | extracellular space | 3.2.1.65 | - | -
a-galactosidase (stachyose) | Water + Stachyose <-> D-Galactose + Raffinose | cytosol | 3.2.1.22 | ERR1203976.contigs.RAST.CDS.1127 or ERR1203976.contigs.RAST.CDS.85 or ERR1203976.contigs.RAST.CDS.18 | -
Raffinose galactohydrolase | Water + Raffinose -> D-Galactose + Sucrose | cytosol | 3.2.1.22 | ERR1203976.contigs.RAST.CDS.1127 or ERR1203976.contigs.RAST.CDS.85 or ERR1203976.contigs.RAST.CDS.18 | -
sucrose hydrolyzing enzyme | Water + Sucrose -> D-Fructose + D-glucose | cytosol | 3.2.1.26 | ERR1203976.contigs.RAST.CDS.249 or ERR1203976.contigs.RAST.CDS.13 | -
raffinose hydrolyzing enzyme | Water + Raffinose -> D-Fructose + Melibiose | cytosol | 3.2.1.26 | ERR1203976.contigs.RAST.CDS.1330 | -
a-galactosidase (melibiose) | Water + Melibiose -> D-Galactose + D-glucose | cytosol | 3.2.1.22 | ERR1203976.contigs.RAST.CDS.85 or ERR1203976.contigs.RAST.CDS.18 or ERR1203976.contigs.RAST.CDS.1127 | -